EMBL GEMs Psychroflexus gondwanensis ACAM 44: Central Metabolism
Organism: Psychroflexus gondwanensis ACAM 44
3 reactions and 6 genes.
The model file names no subsystems; reactions are grouped by the subsystem or pathway that their identifiers have in BiGG, VMH, KEGG or MetaCyc, so a group may be only a fragment of its pathway.

1. Glycerol-3-phosphate dehydrogenase (FAD) (G3PD), EC 1.1.99.5
   FAD + Glycerol 3-phosphate => Dihydroxyacetone phosphate + FADH2  (cytosol)
   Genes: WP_003434664.1

2. 3-oxoacid CoA-transferase (Succinyl-CoA: acetoacetate) (OCOAT1), EC 2.8.3.5
   Acetoacetate + Succinyl-CoA => Acetoacetyl-CoA + Succinate  (cytosol)
   Genes: WP_003441472.1 or WP_003441475.1 or (WP_003441472.1 and WP_003441475.1)

3. Fumarate reductase / succinate dehydrogenase (irreversible) (periplasmic, membrane potential dissipating) (FRD2rpp)
   Menaquinone 8 [cytosol] + Succinate [cytosol] + 2 H+ [periplasm] => Fumarate [cytosol] + 2 H+ [cytosol] + Menaquinol 8 [cytosol]
   Genes: WP_003443387.1 and WP_003443389.1 and WP_040555770.1